Pathway: Viral life cycle - HIV-1 - Ornithorhynchus anatinus (platypus)
KEGG pathway oaa03250
Organism: Ornithorhynchus anatinus (platypus) (Eukaryotes > Animals > Mammals > Monotremata)
Derived from the reference map by orthology, which does not show that the pathway is active here.
Class: Genetic Information Processing > Information processing in viruses

Interactions and regulation (reference wiring, genes placed by orthology)
  Key: -> activation, -| inhibition, => induced expression, =| repressed expression, --- binding, -+- dissociation, ..> indirect effect, -/- lost interaction, ... state change.
  HGS --- TSG101/100086629 [TSG101]
  PPIA --- TNPO3
  TNPO3 --- CPSF6/CPSF7
  CPSF6/CPSF7 --- TNPO3
  TNPO3 --- PPIA
  RAN --- XPO1
  AFF4 --- CDK9; CCNT1/CCNT2; ELL/ELL2/ELL3; MLLT1/MLLT3/114808748 [MLLT1_3]
  CDK9 phosphorylates NELFA group (NELFA, NELFB, NELFCD, NELFE) and SUPT4H1/SUPT5H

Genes
  FURIN (100681855): LOW QUALITY PROTEIN: furin [K01349; EC 3.4.21.75]
  CDK9 (100091817): cyclin-dependent kinase 9 [K02211; EC 2.7.11.22, 2.7.11.23]
  PPIA (100076173): peptidyl-prolyl cis-trans isomerase A [K03767; EC 5.2.1.8]
  100083227: c-C chemokine receptor type 5-like [K04180]
  100083248: c-C chemokine receptor type 5-like [K04180]
  CXCR4 (100079713): uncharacterized LOC100079713 [K04189]
  EP300 (100076960): histone acetyltransferase p300 isoform X1 [K04498; EC 2.3.1.48]
  CREBBP (100080510): CREB-binding protein-like [K04498; EC 2.3.1.48]
  KAT2B (100077074): histone acetyltransferase KAT2B-like [K06062; EC 2.3.1.48]
  KAT2A (100084553): K(lysine) acetyltransferase 2A [K06062; EC 2.3.1.48]
  CD4 (103165339): T-cell surface glycoprotein CD4 isoform X1 [K06454]
  RAN (100090125): GTP-binding nuclear protein Ran-like [K07936]
  PIN1 (114807447): peptidyl-prolyl cis-trans isomerase NIMA-interacting 1 [K09578; EC 5.2.1.8]
  MAP1B (100081960): microtubule-associated protein 1B isoform X2 [K10429]
  MAP1S (100082030): microtubule-associated protein 1S [K10429]
  MAP1A (103168292): microtubule-associated protein 1A [K10429]
  SMARCB1 (100081844): SWI/SNF-related matrix-associated actin-dependent regulator of chromatin subfamily B member 1 isoform X1 [K11648]
  RANBP2 (100090614): RAN binding protein 2 [K12172; EC 2.3.2.-]
  HGS (100091110): hepatocyte growth factor-regulated tyrosine kinase substrate isoform X1 [K12182]
  100086629: tumor susceptibility gene 101 protein-like [K12183]
  TSG101 (100091090): tumor susceptibility gene 101 protein-like [K12183]
  CHMP4C (100076451): charged multivesicular body protein 4c-like [K12194]
  CHMP4B (100089362): charged multivesicular body protein 4b-like [K12194]
  CHMP4A (114816045): charged multivesicular body protein 4a [K12194]
  CHMP6 (100084323): uncharacterized LOC100084323 [K12195]
  VPS4A (100079283): vacuolar protein sorting-associated protein 4A-like [K12196]
  VPS4B (100084654): vacuolar protein sorting-associated protein 4B-like [K12196]
  PDCD6IP (100092347): programmed cell death 6 interacting protein [K12200]
  XPO1 (100081750): exportin-1-like [K14290]
  NUP153 (100076846): nuclear pore complex protein Nup153-like [K14296]
  CPSF6 (100080829): LOW QUALITY PROTEIN: cleavage and polyadenylation specificity factor subunit 6 [K14398]
  CPSF7 (100088460): cleavage and polyadenylation specificity factor subunit 7 isoform X1 [K14398]
  SUPT4H1 (103170974): LOW QUALITY PROTEIN: transcription elongation factor SPT4 [K15171]
  SUPT5H (100090453): transcription elongation factor SPT5 isoform X1 [K15172]
  NELFA (100092467): LOW QUALITY PROTEIN: negative elongation factor A [K15179]
  NELFB (100078500): negative elongation factor B [K15180]
  NELFCD (100080417): negative elongation factor C/D [K15181]
  NELFE (100084282): LOW QUALITY PROTEIN: negative elongation factor E [K15182]
  ELL (100078071): RNA polymerase II elongation factor ELL isoform X1 [K15183]
  ELL2 (100081354): RNA polymerase II elongation factor ELL2 [K15183]
  ELL3 (100088183): RNA polymerase II elongation factor ELL3 isoform X1 [K15183]
  AFF4 (100079379): AF4/FMR2 family member 4 isoform X1 [K15185]
  MLLT1 (100082585): protein ENL isoform X1 [K15187]
  MLLT3 (100082672): protein AF-9 isoform X6 [K15187]
  114808748: protein ENL-like isoform X1 [K15187]
  CCNT1 (100081231): cyclin-T1 [K15188]
  CCNT2 (100089894): cyclin-T2 isoform X1 [K15188]
  TNPO3 (100078697): transportin-3 [K15436]
  BICD2 (100077055): protein bicaudal D homolog 2 isoform X1 [K18739]
  100077204: protein bicaudal D homolog 2-like [K18739]
  BICD1 (100084649): protein bicaudal D homolog 1 isoform X1 [K18739]
  SAMHD1 (100090549): deoxynucleoside triphosphate triphosphohydrolase SAMHD1 [K22544; EC 3.1.5.-]
  PSIP1 (100076576): PC4 and SFRS1-interacting protein [K25057]
  SERINC5 (100087952): serine incorporator 5 [K25655]
  SERINC3 (100088147): serine incorporator 3 [K25661]
  FEZ1 (100093380): fasciculation and elongation protein zeta-1 [K25663]
  MDFIC (100079806): MyoD family inhibitor domain-containing protein [K27688]
